MapMan bin: Protein translocation > nucleus > nucleocytoplasmic transport > nuclear pore complex (NPC) > outer ring > scaffold nucleoporin (NUP107)
Species: Lolium perenne
Database: MapMan bin assignment (PLAZA 5.0)
Identifier: 23.5.1.1.1.2
Parent bin: Protein translocation > nucleus > nucleocytoplasmic transport > nuclear pore complex (NPC) > outer ring

Genes assigned to this bin (1):
- V3.Lp_chr4_0G14280
